Pathway: Styrene degradation - Paraburkholderia phytofirmans PsJN
KEGG pathway bpy00643
Organism: Paraburkholderia phytofirmans PsJN (Prokaryotes > Bacteria > Betaproteobacteria > Paraburkholderia)
Derived from the reference map by orthology, which does not show that the pathway is active here.
Class: Metabolism > Xenobiotics biodegradation and metabolism

Reactions:
  Homogentisate => 4-Maleylacetoacetate. Homogentisate + Oxygen <=> 4-Maleylacetoacetate (R02519, EC 1.13.11.5). Catalysed by homogentisate 1,2-dioxygenase: Bphyt_0780.
  4-Maleylacetoacetate <=> 4-Fumarylacetoacetate (R03181, EC 5.2.1.2). Catalysed by maleylacetoacetate isomerase: Bphyt_0577.
  4-Fumarylacetoacetate => Fumarate + Acetoacetate. Acetoacetate + Fumarate <=> 4-Fumarylacetoacetate + H2O (R01364, EC 3.7.1.2). Catalysed by fumarylacetoacetase: Bphyt_2380, Bphyt_0781; fumarylacetoacetate (FAA) hydrolase: Bphyt_0482.
  Lactoyl-CoA => (S)-Lactate. Lactoyl-CoA + Acetate <=> (S)-Lactate + Acetyl-CoA (R05508, EC 2.8.3.1). Catalysed by propionate CoA-transferase: Bphyt_1595, Bphyt_4180.
  Acrylonitrile => Acrylamide. Acrylamide <=> Acrylonitrile + H2O (R05379, EC 4.2.1.84). Catalysed by nitrile hydratase subunit alpha: Bphyt_7181, Bphyt_5089; nitrile hydratase subunit beta: Bphyt_5090, Bphyt_7182.
  Acrylamide => Acrylic acid. Acrylic acid + Ammonia <=> Acrylamide + H2O (R05551, EC 3.5.1.4). Catalysed by amidase: Bphyt_0390, Bphyt_2164, Bphyt_5251, Bphyt_2170, Bphyt_6043, Bphyt_5750, Bphyt_5754.
  Phenylacetaldehyde => Phenylacetic acid. Phenylacetaldehyde + NAD+ + H2O <=> Phenylacetic acid + NADH + H+ (R02536, EC 1.2.1.39). Catalysed by phenylacetaldehyde dehydrogenase: Bphyt_1995, Bphyt_5173.
  Phenylacetonitrile => 2-Phenylacetamide. Phenylacetonitrile + H2O <=> 2-Phenylacetamide (R07854, EC 4.2.1.84). Catalysed by nitrile hydratase subunit alpha: Bphyt_7181, Bphyt_5089; nitrile hydratase subunit beta: Bphyt_5090, Bphyt_7182.
  2-Phenylacetamide => Phenylacetic acid. 2-Phenylacetamide + H2O <=> Phenylacetic acid + Ammonia (R02540, EC 3.5.1.4). Catalysed by amidase: Bphyt_0390, Bphyt_2164, Bphyt_5251, Bphyt_2170, Bphyt_6043, Bphyt_5750, Bphyt_5754.
  Phenylacetonitrile => Phenylacetic acid. Phenylacetonitrile + 2 H2O <=> Phenylacetic acid + Ammonia (R07855, EC 3.5.5.1). Catalysed by nitrilase: Bphyt_4729, Bphyt_2715.

Compounds on the reference map, across all species:
Fumarate; Acetoacetate; (S)-Lactate; Acrylic acid; Homogentisate; 2-Hydroxy-2,4-pentadienoate; Phenylacetaldehyde; Lactoyl-CoA; Propenoyl-CoA; 4-Maleylacetoacetate; 4-Fumarylacetoacetate; Acrylamide; Acrylonitrile; 2-Phenylacetamide; 3-Hydroxyphenylacetate; 2-Hydroxyphenylacetate; Styrene; Styrene-cis-2,3-dihydrodiol; 3-Vinylcatechol; Phenylacetic acid; 2-Hydroxy-6-oxoocta-2,4,7-trienoate; Phenylacetonitrile; (Z)-Phenylacetaldehyde oxime; (S)-2-Phenyloxirane

Related pathways:
  Citrate cycle (TCA cycle); Phenylalanine metabolism; Benzoate degradation; Pyruvate metabolism; Propanoate metabolism
